One subsystem of EMBL GEMs Neokomagataea thailandica NBRC 106555, a genome-scale metabolic model of Neokomagataea thailandica NBRC 106555: 59 reactions and 36 genes.
The model file names no subsystems; reactions are grouped by the subsystem or pathway that their identifiers have in BiGG, VMH, KEGG or MetaCyc, so a group may be only a fragment of its pathway.

- Adenine + H+ + H2O -> Hypoxanthine + Ammonium in the cytosol. Adenine deaminase (EC 3.5.4.2), encoded by WP_068173475.1.
- Hypoxanthine + 5-Phospho-alpha-D-ribose 1-diphosphate -> IMP + Diphosphate in the cytosol. Hypoxanthine phosphoribosyltransferase (Hypoxanthine) (EC 2.4.2.8), encoded by WP_068168813.1.
- AMP + ATP <-> 2 ADP in the cytosol. Adenylate kinase (EC 2.7.4.3), encoded by WP_068169785.1.
- AMP + GTP <-> ADP + GDP in the cytosol. Adentylate kinase (GTP) (EC 2.7.4.4), encoded by WP_068169785.1.
- ATP -> CAMP + Diphosphate in the cytosol. Adenylate cyclase (EC 4.6.1.1), encoded by WP_068170567.1.
- CAMP + H2O -> AMP + H+ in the cytosol. 3',5'-cyclic-nucleotide phosphodiesterase (EC 3.1.4.53), encoded by WP_068172731.1.
- Adenosine + ATP -> ADP + AMP + H+ in the cytosol. Adenosine kinase (EC 2.7.1.74), encoded by WP_068167961.1 or WP_068169785.1.
- Adenine + 5-Phospho-alpha-D-ribose 1-diphosphate -> AMP + Diphosphate in the cytosol. Adenine phosphoribosyltransferase (EC 2.4.2.8), encoded by WP_068171124.1.
- ATP + H+ + H2O -> ITP + Ammonium in the cytosol. ATP amine hydrolysis (spontaneous) (EC 3.5.4.18), spontaneous (no gene).
- AMP + ITP <-> ADP + IDP in the cytosol. Adentylate kinase (ITP), encoded by WP_068169785.1.
- H2O + ITP -> H+ + IMP + Diphosphate in the cytosol. Nucleoside triphosphate pyrophosphorylase (itp) (EC 3.6.1.8), encoded by WP_068169274.1.
- Cytosine + H+ + H2O -> Ammonium + Uracil in the cytosol. Cytosine deaminase (EC 3.5.4.1), encoded by WP_068171140.1.
- 5-Phospho-alpha-D-ribose 1-diphosphate + Uracil -> Diphosphate + UMP in the cytosol. Uracil phosphoribosyltransferase (EC 2.4.2.9), encoded by WP_068168724.1.
- ATP + UMP <-> ADP + UDP in the cytosol. UMP kinase (EC 2.7.4.4), encoded by WP_068169648.1 or WP_068172475.1.
- Cytidine + H+ + H2O -> Ammonium + Uridine in the cytosol. Cytidine deaminase (EC 3.5.4.5), encoded by WP_068167760.1.
- ATP + CMP <-> ADP + CDP in the cytosol. Cytidylate kinase (CMP) (EC 2.7.4.25), encoded by WP_068169648.1.
- ATP + CDP <-> ADP + CTP in the cytosol. Nucleoside-diphosphate kinase (ATP:CDP) (EC 2.7.4.6), encoded by WP_068167727.1 or WP_068169785.1.
- CTP + H2O -> CMP + H+ + Diphosphate in the cytosol. Nucleoside triphosphate pyrophosphorylase (ctp) (EC 3.6.1.8), encoded by WP_068169889.1 or WP_068172673.1.
- CDP + Reduced thioredoxin -> DCDP + H2O + Oxidized thioredoxin in the cytosol. Ribonucleoside-diphosphate reductase (CDP) (EC 1.17.4.1), encoded by WP_068171654.1 or (WP_068168197.1 and WP_068168200.1).
- ATP + DCMP <-> ADP + DCDP in the cytosol. Cytidylate kinase (dCMP) (EC 2.7.4.25), encoded by WP_068169648.1.
- ATP + DCDP <-> ADP + DCTP in the cytosol. Nucleoside-diphosphate kinase (ATP:dCDP) (EC 2.7.4.6), encoded by WP_068167727.1 or WP_068169785.1.
- DCTP + H+ + H2O -> DUTP + Ammonium in the cytosol. DCTP deaminase (EC 3.5.4.13), encoded by WP_068173414.1.
- DUTP + H2O -> DUMP + H+ + Diphosphate in the cytosol. DUTP diphosphatase (EC 3.6.1.23), encoded by WP_068172597.1.
- ATP + DUMP <-> ADP + DUDP in the cytosol. Uridylate kinase (dUMP) (EC 2.7.4.9), encoded by WP_068170856.1.
- ATP + DUDP <-> ADP + DUTP in the cytosol. Nucleoside-diphosphate kinase (ATP:dUDP) (EC 2.7.4.6), encoded by WP_068167727.1 or WP_068169785.1.
- DCTP + H2O -> DCMP + H+ + Diphosphate in the cytosol. Nucleoside triphosphate pyrophosphorylase (dctp) (EC 3.6.1.65), encoded by WP_068169889.1 or WP_068172673.1.
- Deoxycytidine + H+ + H2O -> Deoxyuridine + Ammonium in the cytosol. Deoxycytidine deaminase (EC 3.5.4.5), encoded by WP_068167760.1.
- ATP + Deoxyuridine -> ADP + DUMP + H+ in the cytosol. Deoxyuridine kinase (ATP:Deoxyuridine) (EC 2.7.1.21), encoded by WP_068169230.1.
- 2 GTP -> 2 Diphosphate + Cyclic diguanosine monophosphate in the cytosol. Diguanylate cyclase, encoded by WP_068167591.1 or WP_068168569.1 or WP_068171750.1 or WP_068172203.1 or WP_068172731.1 or WP_084366888.1 or WP_084367209.1.
- GTP + H+ + H2O -> Ammonium + XTP in the cytosol. GTP amine hydrolysis (spontaneous), spontaneous (no gene).
- H2O + XTP -> H+ + Diphosphate + Xanthosine 5'-phosphate in the cytosol. Nucleoside triphosphate pyrophosphorylase (xtp) (EC 3.6.1.66), encoded by WP_068169274.1.
- Guanine + H+ + H2O -> Ammonium + Xanthine in the cytosol. Guanine deaminase (EC 3.5.4.3), encoded by WP_068168342.1.
- 5-Phospho-alpha-D-ribose 1-diphosphate + Xanthine -> Diphosphate + Xanthosine 5'-phosphate in the cytosol. Xanthine phosphoribosyltransferase (EC 2.4.2.8), encoded by WP_068168813.1.
- Guanine + 5-Phospho-alpha-D-ribose 1-diphosphate -> GMP + Diphosphate in the cytosol. Guanine phosphoribosyltransferase (EC 2.4.2.8), encoded by WP_068168813.1 or WP_068171124.1.
- ATP + GMP <-> ADP + GDP in the cytosol. Guanylate kinase (GMP:ATP) (EC 2.7.4.8), encoded by WP_084367113.1.
- H2O + Inosine -> Hypoxanthine + D-Ribose in the cytosol. Inosine hydrolase (EC 3.2.2.8), encoded by WP_068172747.1.
- H2O + 5-Phosphoguanylyl(3->5)guanosine -> 2 GMP + H+ in the cytosol. Linear diguanylate phosphodiesterase, no gene assigned.
- H+ + Malonate semialdehyde + NADPH -> 3-Hydroxypropanoate + NADP+ in the cytosol. Malonic semialdehyde reductase (EC 1.1.1.298), encoded by WP_068172723.1 or WP_068173131.1.
- ATP + GDP <-> ADP + GTP in the cytosol. Nucleoside-diphosphate kinase (ATP:GDP) (EC 2.7.4.6), encoded by WP_068167727.1 or WP_068169785.1.
- ATP + UDP <-> ADP + UTP in the cytosol. Nucleoside-diphosphate kinase (ATP:UDP) (EC 2.7.4.6), encoded by WP_068167727.1 or WP_068169785.1.
- H2O + UTP -> H+ + Diphosphate + UMP in the cytosol. Nucleoside triphosphate pyrophosphorylase (utp) (EC 3.6.1.8), encoded by WP_068172673.1.
- ATP + H+ + Nicotinate D-ribonucleotide <-> Deamino-NAD+ + Diphosphate in the cytosol. Nicotinate-nucleotide adenylyltransferase (EC 2.7.7.18), encoded by WP_068171609.1.
- GTP + H2O -> GMP + H+ + Diphosphate in the cytosol. Nucleoside triphosphate pyrophosphorylase (gtp) (EC 3.6.1.8), encoded by WP_068169889.1 or WP_068172673.1.
- ATP + H2O -> AMP + H+ + Diphosphate in the cytosol. Nucleoside triphosphate pyrophosphorylase (atp) (EC 3.6.1.8), encoded by WP_068172673.1.
- ADP + Reduced thioredoxin -> DADP + H2O + Oxidized thioredoxin in the cytosol. Ribonucleoside-diphosphate reductase (ADP) (EC 1.17.4.1), encoded by WP_068171654.1 or (WP_068168197.1 and WP_068168200.1).
- ATP + DAMP <-> ADP + DADP in the cytosol. Deoxyadenylate kinase (EC 2.7.4.3), encoded by WP_068169785.1.
- ATP + DADP <-> ADP + DATP in the cytosol. Nucleoside-diphosphate kinase (ATP:dADP) (EC 2.7.4.6), encoded by WP_068167727.1 or WP_068169785.1.
- DATP + H2O -> DAMP + H+ + Diphosphate in the cytosol. Nucleoside triphosphate pyrophosphorylase (datp) (EC 3.6.1.19), encoded by WP_068172673.1.
- GDP + Reduced thioredoxin -> DGDP + H2O + Oxidized thioredoxin in the cytosol. Ribonucleoside-diphosphate reductase (GDP) (EC 1.17.4.1), encoded by WP_068171654.1 or (WP_068168197.1 and WP_068168200.1).
- ATP + DGMP <-> ADP + DGDP in the cytosol. Deoxyguanylate kinase (dGMP:ATP) (EC 2.7.4.8), encoded by WP_084367113.1.
- ATP + DGDP <-> ADP + DGTP in the cytosol. Nucleoside-diphosphate kinase (ATP:dGDP) (EC 2.7.4.6), encoded by WP_068167727.1 or WP_068169785.1.
- DGTP + H2O -> DGMP + H+ + Diphosphate in the cytosol. Nucleoside triphosphate pyrophosphorylase (dgtp) (EC 3.6.1.19), encoded by WP_068169889.1 or WP_068172673.1.
- DGTP + H2O -> Deoxyguanosine + Inorganic triphosphate in the cytosol. Nucleoside triphosphate tripolyhydrolase (EC 3.1.5.1), encoded by WP_068170297.1.
- Reduced thioredoxin + UDP -> DUDP + H2O + Oxidized thioredoxin in the cytosol. Ribonucleoside-diphosphate reductase (UDP) (EC 1.17.4.1), encoded by WP_068171654.1 or (WP_068168197.1 and WP_068168200.1).
- ATP + Thymidine -> ADP + DTMP + H+ in the cytosol. Thymidine kinase (ATP:thymidine) (EC 2.7.1.21), encoded by WP_068169230.1.
- ATP + DTMP <-> ADP + DTDP in the cytosol. DTMP kinase (EC 2.7.4.9), encoded by WP_068170856.1.
- ATP + DTDP <-> ADP + DTTP in the cytosol. Nucleoside-diphosphate kinase (ATP:dTDP) (EC 2.7.4.6), encoded by WP_068167727.1 or WP_068169785.1.
- DTTP + H2O -> DTMP + H+ + Diphosphate in the cytosol. Nucleoside triphosphate pyrophosphorylase (dttp) (EC 3.6.1.19), encoded by WP_068172673.1.
- H2O + Xanthosine -> D-Ribose + Xanthine in the cytosol. Xanthosine hydrolase (EC 3.2.2.1), encoded by WP_068172747.1.

Genes: WP_068173475.1, WP_068169785.1, WP_068170567.1, WP_068167961.1, WP_068171124.1, WP_068171140.1, WP_068167760.1, WP_068169648.1, WP_068173414.1, WP_084367113.1, WP_068167591.1, WP_068168569.1, WP_068171750.1, WP_068172203.1, WP_068172731.1, WP_084366888.1, WP_084367209.1, WP_068170856.1, WP_068169230.1, WP_068172597.1, WP_068168342.1, WP_068168813.1, WP_068172747.1, WP_068172723.1, WP_068173131.1, WP_068167727.1, WP_068171609.1, WP_068169889.1, WP_068172673.1, WP_068169274.1, WP_068170297.1, WP_068171654.1, WP_068168197.1, WP_068168200.1, WP_068172475.1, WP_068168724.1

Subsystem: Nucleotide Salvage Pathway